Organism: Streptomyces antnestii. Proteins placed by automatic annotation (unreviewed entries).

Sub-pathway: carbamoyl phosphate from L-arginine
Step 1 of 2: arginine deiminase (EC 3.5.3.6). Genes: arcA (EOT10_39370, A0A437NZI8), arcA (EOT10_00720, A0A437Q1R6)
  L-arginine + H2O = L-citrulline + NH4(+) [RHEA:19597]

Pathway: L-arginine degradation via ADI pathway (amino-acid degradation) in Streptomyces antnestii.
